Coenzyme F420 biosynthesis in Methanococcus vannielii SB

Class: Cofactor biosynthesis. Proteins placed by automatic annotation (unreviewed entries).

Other members. Genes: Mevan_0162 (A6UNK1)
